DNA replication in Algorimicrobium algoritergicola

Class: Genetic information processing. Proteins placed by automatic annotation (unreviewed entries).

Member: ribonucleoside-diphosphate reductase (EC 1.17.4.1). Genes: ES675_04605 (A0A5D0R308)
  a 2'-deoxyribonucleoside 5'-diphosphate + [thioredoxin]-disulfide + H2O = a ribonucleoside 5'-diphosphate + [thioredoxin]-dithiol [RHEA:23252]
Other members. Genes: ES675_04600 (A0A5D0R452)
